A KEGG organism pathway
Organism: Oxalobacter aliiformigenes (Prokaryotes > Bacteria > Betaproteobacteria > Oxalobacter)
Projected from a reference pathway through KEGG orthologs, so not all of it need apply to this organism.

## Reactions
* 1D-myo-Inositol 3-phosphate => myo-Inositol. 1D-myo-Inositol 3-phosphate + H2O <=> myo-Inositol + Orthophosphate (R01187, EC 3.1.3.25). Catalysed by myo-inositol-1(or 4)-monophosphatase: NB647_07675.
* Inositol 1-phosphate => myo-Inositol. Inositol 1-phosphate + H2O <=> myo-Inositol + Orthophosphate (R01185, EC 3.1.3.25). Catalysed by myo-inositol-1(or 4)-monophosphatase: NB647_07675.
* Glycerone phosphate => D-Glyceraldehyde 3-phosphate. D-Glyceraldehyde 3-phosphate <=> Glycerone phosphate (R01015, EC 5.3.1.1). Catalysed by triosephosphate isomerase (TIM): tpiA (NB647_03160).
* myo-Inositol 4-phosphate => myo-Inositol. myo-Inositol 4-phosphate + H2O <=> myo-Inositol + Orthophosphate (R01186, EC 3.1.3.25). Catalysed by myo-inositol-1(or 4)-monophosphatase: NB647_07675.

The pathway described above: Inositol phosphate metabolism - Oxalobacter aliiformigenes
KEGG pathway oal00562
Class: Metabolism > Carbohydrate metabolism
